Protoporphyrin-IX biosynthesis in [Enterobacter] lignolyticus SCF1

Class: Porphyrin-containing compound metabolism. Proteins placed by automatic annotation (unreviewed entries).

Sub-pathway: 5-aminolevulinate from L-glutamyl-tRNA(Glu)
Step 1 of 2: glutamyl-tRNA reductase (EC 1.2.1.70). Genes: hemA (Entcl_2045, E3G551)
  (S)-4-amino-5-oxopentanoate + tRNA(Glu) + NADP(+) = L-glutamyl-tRNA(Glu) + NADPH + H(+) [RHEA:12344]
Step 2 of 2: glutamate-1-semialdehyde 2,1-aminomutase (EC 5.4.3.8). Genes: hemL (Entcl_3580, E3G924)
  (S)-4-amino-5-oxopentanoate = 5-aminolevulinate [RHEA:14265]

Sub-pathway: coproporphyrinogen-III from 5-aminolevulinate
Step 1 of 4: porphobilinogen synthase (EC 4.2.1.24). Genes: Entcl_3441 (E3G7I6)
  2 5-aminolevulinate = porphobilinogen + 2 H2O + H(+) [RHEA:24064]
Step 2 of 4: hydroxymethylbilane synthase (EC 2.5.1.61). Genes: hemC (Entcl_4230, E3G3Y1)
  4 porphobilinogen + H2O = hydroxymethylbilane + 4 NH4(+) [RHEA:13185]
Step 3 of 4: uroporphyrinogen-III synthase (EC 4.2.1.75). Genes: Entcl_4231 (E3G3Y2)
  hydroxymethylbilane = uroporphyrinogen III + H2O [RHEA:18965]
Step 4 of 4: uroporphyrinogen decarboxylase (EC 4.1.1.37). Genes: hemE (Entcl_4162, E3G346)
  uroporphyrinogen III + 4 H(+) = coproporphyrinogen III + 4 CO2 [RHEA:19865]

Sub-pathway: protoporphyrinogen-IX from coproporphyrinogen-III (AdoMet route)
Step 1 of 1: coproporphyrinogen dehydrogenase (EC 1.3.98.3). Genes: Entcl_4388 (E3G5L4)
  coproporphyrinogen III + 2 S-adenosyl-L-methionine = protoporphyrinogen IX + 2 5'-deoxyadenosine + 2 L-methionine + 2 CO2 [RHEA:15425]

Sub-pathway: protoporphyrinogen-IX from coproporphyrinogen-III (O2 route)
Step 1 of 1: coproporphyrinogen oxidase (EC 1.3.3.3). Genes: hemF (Entcl_1322, E3G9H9)
  coproporphyrinogen III + O2 + 2 H(+) = protoporphyrinogen IX + 2 CO2 + 2 H2O [RHEA:18257]

Sub-pathway: protoporphyrin-IX from protoporphyrinogen-IX
Step 1 of 1: protoporphyrinogen IX dehydrogenase (quinone) (EC 1.3.5.3). Genes: hemG (Entcl_4188, E3G372)
  protoporphyrinogen IX + 3 a ubiquinone = protoporphyrin IX + 3 a ubiquinol [RHEA:63936]
  protoporphyrinogen IX + 3 a quinone = protoporphyrin IX + 3 a quinol [RHEA:65032]
  protoporphyrinogen IX + 3 a menaquinone = protoporphyrin IX + 3 a menaquinol [RHEA:27409]
